Glycosaminoglycan biosynthesis - heparan sulfate / heparin - Equus przewalskii (Przewalski's horse)
KEGG pathway epz00534
Organism: Equus przewalskii (Przewalski's horse) (Eukaryotes > Animals > Mammals > Perissodactyla)
Projected from a reference pathway through KEGG orthologs, so not all of it need apply to this organism.
Class: Metabolism > Glycan biosynthesis and metabolism

Glycosaminoglycan biosynthesis, linkage tetrasaccharide (module M00057, complete in this genome)
(1) [Protein]-L-serine => (Xyl)1 (Ser)1. UDP-D-xylose + [Protein]-L-serine <=> UDP + G00154 (R05925, EC 2.4.2.26). Catalysed by protein xylosyltransferase: XYLT2 (103549570), XYLT1 (103554524).
(2) (Xyl)1 (Ser)1 => (Gal)1 (Xyl)1 (Ser)1. UDP-D-galactose + G00154 <=> UDP + G00155 (R05926, EC 2.4.1.133). Catalysed by xylosylprotein 4-beta-galactosyltransferase: B4GALT7 (103541731).
(3) (Gal)1 (Xyl)1 (Ser)1 => (Gal)2 (Xyl)1 (Ser)1. UDP-D-galactose + G00155 <=> UDP + G00156 (R05927, EC 2.4.1.134). Catalysed by galactosylxylosylprotein 3-beta-galactosyltransferase: B3GALT6 (103558570).
(4) (Gal)2 (Xyl)1 (Ser)1 => (Gal)2 (GlcA)1 (Xyl)1 (Ser)1. UDP-D-glucuronate + G00156 <=> UDP + G00157 (R05928, EC 2.4.1.135). Catalysed by galactosylgalactosylxylosylprotein 3-beta-glucuronosyltransferase 3: B3GAT3 (103558932).

Glycosaminoglycan biosynthesis, heparan sulfate backbone (module M00059, complete in this genome)
(1) (Gal)2 (GlcA)1 (Xyl)1 (Ser)1 => (Gal)2 (GlcA)1 (GlcNAc)1 (Xyl)1 (Ser)1. UDP-N-acetyl-D-glucosamine + G00157 <=> UDP + G00162 (R05930, EC 2.4.1.223). Catalysed by alpha-1,4-N-acetylglucosaminyltransferase EXTL2: EXTL2 (103550057); alpha-1,4-N-acetylglucosaminyltransferase EXTL3: EXTL3 (103567372).
(2) (Gal)2 (GlcA)1 (GlcNAc)1 (Xyl)1 (Ser)1 => (Gal)2 (GlcA)2 (GlcNAc)1 (Xyl)1 (Ser)1. UDP-D-glucuronate + G00162 <=> UDP + G00163 (R05935, EC 2.4.1.225). Catalysed by glucuronyl/N-acetylglucosaminyl transferase EXT1: EXT1 (103549478); glucuronyl/N-acetylglucosaminyl transferase EXT2: EXT2 (103556459).
(3) (Gal)2 (GlcA)2 (GlcNAc)1 (Xyl)1 (Ser)1 => (Gal)2 (GlcA)2 (GlcNAc)2 (Xyl)1 (Ser)1. UDP-N-acetyl-D-glucosamine + G00163 <=> UDP + G00164 (R05936, EC 2.4.1.224). Catalysed by alpha-1,4-N-acetylglucosaminyltransferase EXTL1: EXTL1 (103556774); alpha-1,4-N-acetylglucosaminyltransferase EXTL3: EXTL3.

Further reactions
G00164 + UDP-D-glucuronate <=> G00165 + UDP (R10138, EC 2.4.1.225). Catalysed by glucuronyl/N-acetylglucosaminyl transferase EXT1: EXT1; glucuronyl/N-acetylglucosaminyl transferase EXT2: EXT2.
G00165 + UDP-N-acetyl-D-glucosamine <=> G13062 + UDP (R10139, EC 2.4.1.224). Catalysed by glucuronyl/N-acetylglucosaminyl transferase EXT1: EXT1; glucuronyl/N-acetylglucosaminyl transferase EXT2: EXT2.

Other genes on the map
NDST1 (103549114): N-deacetylase and N-sulfotransferase 1 [K02576; EC 3.5.1.-, 2.8.2.8]
NDST2 (103549462): N-deacetylase and N-sulfotransferase 2 [K02577; EC 3.5.1.-, 2.8.2.8]
NDST3 (103557484): N-deacetylase and N-sulfotransferase 3 [K02578; EC 3.5.1.-, 2.8.2.8]
NDST4 (103557777): N-deacetylase and N-sulfotransferase 4 [K02579; EC 3.5.1.-, 2.8.2.8]
GLCE (103543875): glucuronic acid epimerase [K01793; EC 5.1.3.17]
HS2ST1 (103557209): heparan sulfate 2-O-sulfotransferase 1 [K02513; EC 2.8.2.-]
HS6ST1 (103539995): heparan sulfate 6-O-sulfotransferase 1 [K02514; EC 2.8.2.-]
HS6ST2 (103557778): heparan sulfate 6-O-sulfotransferase 2 [K08102; EC 2.8.2.-]
HS6ST3 (103548606): heparan sulfate 6-O-sulfotransferase 3 [K08103; EC 2.8.2.-]
HS3ST2 (103544564): heparan sulfate-glucosamine 3-sulfotransferase 2 [K07808; EC 2.8.2.29]
HS3ST3B1 (103558358): heparan sulfate glucosamine 3-O-sulfotransferase 3B1 [K07809; EC 2.8.2.30]
103541309: heparan sulfate glucosamine 3-O-sulfotransferase 3B1-like [K07809; EC 2.8.2.30]
HS3ST5 (103561316): heparan sulfate-glucosamine 3-sulfotransferase 5 [K08104; EC 2.8.2.23]

Modules complete in this genome
Glycosaminoglycan biosynthesis, linkage tetrasaccharide (M00057)
Glycosaminoglycan biosynthesis, heparan sulfate backbone (M00059)
